# Toll-like receptor signaling pathway - Equus przewalskii (Przewalski's horse)
KEGG pathway epz04620
Organism: Equus przewalskii (Przewalski's horse) (Eukaryotes > Animals > Mammals > Perissodactyla)
Derived from the reference map by orthology, which does not show that the pathway is active here.
Class: Organismal Systems > Immune system

Specific families of pattern recognition receptors are responsible for detecting microbial pathogens and generating innate immune responses. Toll-like receptors (TLRs) are membrane-bound receptors identified as homologs of Toll in Drosophila. Mammalian TLRs are expressed on innate immune cells, such as macrophages and dendritic cells, and respond to the membrane components of Gram-positive or Gram-negative bacteria. Pathogen recognition by TLRs provokes rapid activation of innate immunity by inducing production of proinflammatory cytokines and upregulation of costimulatory molecules. TLR signaling pathways are separated into two groups: a MyD88-dependent pathway that leads to the production of proinflammatory cytokines with quick activation of NF-{kappa}B and MAPK, and a MyD88-independent pathway associated with the induction of IFN-beta and IFN-inducible genes, and maturation of dendritic cells with slow activation of NF-{kappa}B and MAPK.

[Interactions and regulation (reference wiring, genes placed by orthology)]
* Key: -> activation, -| inhibition, => induced expression, =| repressed expression, --- binding, -+- dissociation, ..> indirect effect, -/- lost interaction, ... state change.
* TLR1 --- TLR2
* TLR2 -> RAC1/103552260 [RAC1]; the complex of MYD88 + TOLLIP + TIRAP
* RAC1/103552260 [RAC1] -> PIK3CD group (PIK3CD, PIK3CB, PIK3CA, PIK3R1, PIK3R3, PIK3R2, 103554655 [PIK3CA_B_D])
* PIK3CD group -> AKT1/AKT3/AKT2 (indirect effect)
* AKT1/AKT3/AKT2 -> NFKB1/RELA (indirect effect)
* NFKB1/RELA => TNF; IL1B/103545473 [IL1B]/139075665 [IL1B]; IL6; IL12A/IL12B; CXCL8; CCL5; 103554512 [CCL3]/103554513 [CCL3]; 103554514 [CCL4]
* LY96 --- TLR4
* TLR4 -> MYD88; TICAM2
* TICAM2 -> TICAM1
* TICAM1 -> TRAF3; the complex of TRAF6 + RIPK1
* the complex of TRAF6 + RIPK1 -> MAP3K7
* MAP3K7 -> IKBKB; MAP2K3/MAP2K6; MAP2K4/MAP2K7 (phosphorylation)
* IKBKB phosphorylates NFKBIA
* NFKBIA -| NFKB1/RELA
* MAP2K4/MAP2K7 phosphorylates MAPK8/MAPK10/MAPK9
* MAPK8/MAPK10/MAPK9 phosphorylates FOS/JUN
* FOS/JUN => TNF; IL1B/103545473 [IL1B]/139075665 [IL1B]; IL6; IL12A/IL12B; CXCL8; CCL5; 103554512 [CCL3]/103554513 [CCL3]; 103554514 [CCL4]
* MAP2K3/MAP2K6 phosphorylates MAPK12 group (MAPK12, MAPK11, MAPK13, MAPK14)
* MAPK12 group -> FOS/JUN
* TRAF3 -> the complex of TBK1 + IKBKE
* the complex of TBK1 + IKBKE -> IRF7; IRF3 (phosphorylation)
* IRF7 => 103544584 [IFNA] group (103544584 [IFNA], 103558747 [IFNA], 103558748 [IFNA], 103558749 [IFNA], 103558750 [IFNA], 103563152 [IFNA], 103563154 [IFNA], 103567855 [IFNA], 139078371 [IFNA], 139078428 [IFNA], 139078534 [IFNA], 139078706 [IFNA]); IFNB1/103563147 [IFNB]/103563150 [IFNB]
* IRF3 => CD40; CD80; CD86; IFNB1/103563147 [IFNB]/103563150 [IFNB]; CXCL10; CXCL11; CXCL9
* MYD88 -> the complex of IRAK1 + IRAK4; FADD
* FADD -> CASP8
* the complex of IRAK1 + IRAK4 -> TRAF6
* TRAF6 -> MAP3K7; IRF5
* IRF5 => TNF; IL1B/103545473 [IL1B]/139075665 [IL1B]; IL6; IL12A/IL12B; CXCL8; CCL5; 103554512 [CCL3]/103554513 [CCL3]; 103544584 [IFNA] group; IFNB1/103563147 [IFNB]/103563150 [IFNB]
* IRF5 is linked to 103554514 [CCL4] (relation type not given)
* TLR6 --- TLR2
* CD14 -> TLR4
* the complex of MYD88 + TIRAP -> TRAF6
* TAB1 --- TAB2; MAP3K7
* the complex of IKBKB + CHUK + IKBKG -> NFKB1
* TLR5 -> MYD88
* RIPK1 -| TRAF6
* MAP3K8 -| NFKB1
* MAP3K8 phosphorylates MAP2K1/MAP2K2
* MAP2K1/MAP2K2 phosphorylates MAPK3/MAPK1
* MAPK3/MAPK1 -> FOS/JUN
* TLR9 -> MYD88
* MYD88 -> IRAK1
* TLR3 -> TICAM1
* TLR7/TLR8 --- MYD88
* IRAK4 --- TRAF6
* IRAK4 -> IRAK1 (phosphorylation)
* IRAK1 -> IRF7 (phosphorylation)
* TRAF6 -> IRF7 (phosphorylation)
* SPP1 -> IRF7
* CHUK phosphorylates IRF7
* 103544584 [IFNA] group -> IFNAR1/IFNAR2
* IFNAR1/IFNAR2 -> JAK1; TYK2
* TYK2 -> the complex of IRF9 + STAT2 + STAT1
* the complex of IRF9 + STAT2 + STAT1 => CXCL10; CXCL11
* JAK1 -> the complex of IRF9 + STAT2 + STAT1
* IFNB1/103563147 [IFNB]/103563150 [IFNB] -> IFNAR1/IFNAR2
* STAT1 => CXCL9

[Genes]
* PIK3CD (103549076): phosphatidylinositol-4,5-bisphosphate 3-kinase catalytic subunit delta [K00922; EC 2.7.1.153]
* PIK3CB (103550588): phosphatidylinositol 4,5-bisphosphate 3-kinase catalytic subunit beta isoform [K00922; EC 2.7.1.153]
* PIK3CA (103552150): phosphatidylinositol-4,5-bisphosphate 3-kinase catalytic subunit alpha [K00922; EC 2.7.1.153]
* 103554655: phosphatidylinositol 4 [K00922; EC 2.7.1.153]
* CTSK (103547638): cathepsin K isoform X1 [K01371; EC 3.4.22.38]
* FADD (103566999): Fas associated via death domain [K02373]
* NFKB1 (103556719): nuclear factor kappa [K02580]
* PIK3R1 (103548220): phosphoinositide-3-kinase regulatory subunit 1 [K02649]
* PIK3R3 (103551868): phosphoinositide-3-kinase regulatory subunit 3 [K02649]
* PIK3R2 (103561550): phosphoinositide-3-kinase regulatory subunit 2 [K02649]
* RIPK1 (103556321): receptor interacting serine/threonine kinase 1 [K02861; EC 2.7.11.1]
* TNF (103562469): tumor necrosis factor [K03156]
* CD40 (103551918): CD40 molecule [K03160]
* TRAF3 (103563515): TNF receptor associated factor 3 [K03174]
* TRAF6 (103560236): TNF receptor associated factor 6 [K03175; EC 2.3.2.27]
* MAP2K1 (103549630): mitogen-activated protein kinase kinase 1 [K04368; EC 2.7.12.2]
* MAP2K2 (103543290): dual specificity mitogen-activated protein kinase kinase 2-like [K04369; EC 2.7.12.2]
* MAPK3 (103547261): mitogen-activated protein kinase 3 [K04371; EC 2.7.11.24]
* MAPK1 (103562408): mitogen-activated protein kinase 1 [K04371; EC 2.7.11.24]
* FOS (103548618): Fos proto-oncogene, AP-1 transcription factor subunit [K04379]
* CD14 (103548018): CD14 molecule [K04391]
* 103552260: ras-related C3 botulinum toxin substrate 1-like [K04392]
* RAC1 (103555780): ras-related C3 botulinum toxin substrate 1 isoform X1 [K04392]
* CASP8 (103565685): caspase 8 [K04398; EC 3.4.22.61]
* TAB1 (103542619): TGF-beta activated kinase 1 (MAP3K7) binding protein 1 [K04403]
* TAB2 (103548723): TGF-beta activated kinase 1/MAP3K7 binding protein 2 [K04404]
* MAP3K8 (103541518): mitogen-activated protein kinase kinase kinase 8 [K04415; EC 2.7.11.25]
* MAP3K7 (103548805): mitogen-activated protein kinase kinase kinase 7 [K04427; EC 2.7.11.25]
* MAP2K4 (103567795): dual specificity mitogen-activated protein kinase kinase 4-like [K04430; EC 2.7.12.2]
* MAP2K7 (103543808): mitogen-activated protein kinase kinase 7 [K04431; EC 2.7.12.2]
* MAP2K3 (103563092): mitogen-activated protein kinase kinase 3 [K04432; EC 2.7.12.2]
* MAP2K6 (103564566): mitogen-activated protein kinase kinase 6 [K04433; EC 2.7.12.2]
* MAPK8 (103549414): mitogen-activated protein kinase 8 [K04440; EC 2.7.11.24]
* MAPK10 (103553980): mitogen-activated protein kinase 10 [K04440; EC 2.7.11.24]
* MAPK9 (103567629): mitogen-activated protein kinase 9 [K04440; EC 2.7.11.24]
* MAPK12 (103559485): mitogen-activated protein kinase 12 [K04441; EC 2.7.11.24]
* MAPK11 (103559491): mitogen-activated protein kinase 11 [K04441; EC 2.7.11.24]
* MAPK13 (103563198): mitogen-activated protein kinase 13 [K04441; EC 2.7.11.24]
* MAPK14 (103565534): mitogen-activated protein kinase 14 [K04441; EC 2.7.11.24]
* JUN (139081876): transcription factor Jun [K04448]
* AKT1 (103540249): AKT serine/threonine kinase 1 [K04456; EC 2.7.11.1]
* AKT3 (103555421): AKT serine/threonine kinase 3 [K04456; EC 2.7.11.1]
* AKT2 (103560497): AKT serine/threonine kinase 2 [K04456; EC 2.7.11.1]
* CHUK (103567228): conserved helix-loop-helix ubiquitous kinase [K04467; EC 2.7.11.10]
* IL1B (103544835): interleukin 1 beta [K04519]
* 103545473: interleukin-1 beta-like [K04519]
* 139075665: interleukin-1 beta-like [K04519]
* IRF9 (103564029): interferon regulatory factor 9 [K04693]
* MYD88 (103557961): myeloid differentiation primary response 88 [K04729]
* IRAK1 (103545279): interleukin 1 receptor associated kinase 1 [K04730; EC 2.7.11.1]
* IRAK4 (103547487): interleukin 1 receptor associated kinase 4 [K04733; EC 2.7.11.1]
* NFKBIA (103546400): NFKB inhibitor alpha [K04734]
* RELA (103543692): RELA proto-oncogene, NF-kB subunit [K04735]
* IFNAR1 (103549120): interferon alpha and beta receptor subunit 1 [K05130]
* IFNAR2 (103549136): interferon alpha and beta receptor subunit 2 [K05131]
* TLR1 (103551265): toll-like receptor 1 [K05398]
* LBP (103549234): lipopolysaccharide-binding protein-like [K05399]
* 103549242: lipopolysaccharide-binding protein-like [K05399]
* LY96 (103565249): lymphocyte antigen 96 [K05400]
* TLR3 (103558001): toll like receptor 3 [K05401]
* TOLLIP (103563255): toll interacting protein [K05402]
* TIRAP (103549023): TIR domain containing adaptor protein [K05403]
* TLR7 (103542844): toll like receptor 7 [K05404]
* IL6 (103561141): interleukin 6 [K05405]
* IL12A (103562911): interleukin 12A [K05406]
* 103554512: C-C motif chemokine 3-like 1 [K05408]
* 103554513: C-C motif chemokine 3-like [K05408]
* TICAM2 (103546969): toll like receptor adaptor molecule 2 [K05409]
* TBK1 (103557811): TANK binding kinase 1 [K05410; EC 2.7.11.10]
* IRF3 (103541756): interferon regulatory factor 3 [K05411]
* CD80 (103547416): CD80 molecule [K05412]
* CD86 (103548423): CD86 molecule [K05413]
* 103544584: interferon alpha-14-like [K05414]
* 103558747: interferon alpha-2-like [K05414]
* 103558748: interferon alpha-3 [K05414]
* 103558749: interferon alpha-6-like [K05414]
* 103558750: interferon alpha-2 [K05414]
* 103563152: interferon alpha-2-like [K05414]
* 103563154: interferon alpha-2-like [K05414]
* 103567855: interferon alpha-1-like [K05414]
* 139078371: interferon alpha-2-like [K05414]
* 139078428: interferon alpha-2-like [K05414]
* 139078534: interferon alpha-3 [K05414]
* 139078706: interferon alpha-2-like [K05414]
* 103563147: interferon beta-like [K05415]
* IFNB1 (103563148): interferon beta [K05415]
* 103563150: interferon beta-like [K05415]
* CXCL9 (103562220): C-X-C motif chemokine ligand 9 [K05416]
* IL12B (103547779): interleukin 12B [K05425]
* TICAM1 (103545173): toll like receptor adaptor molecule 1 [K05842]
* SPP1 (103553211): secreted phosphoprotein 1 [K06250]
* IKBKB (103562903): inhibitor of nuclear factor kappa [K07209; EC 2.7.11.10]
* IKBKG (103543979): NF-kappa-B essential modulator-like [K07210]
* IKBKE (103553835): inhibitor of nuclear factor kappa B kinase subunit epsilon [K07211; EC 2.7.11.10]
* IRF5 (103545019): interferon regulatory factor 5 [K09446]
* IRF7 (103567336): interferon regulatory factor 7 [K09447]
* CXCL8 (103566768): C-X-C motif chemokine ligand 8 [K10030]
* TLR2 (103553736): toll like receptor 2 [K10159]
* TLR4 (103562040): toll like receptor 4 [K10160]
* TLR9 (103546489): toll like receptor 9 [K10161]
* TLR5 (103559682): toll like receptor 5 [K10168]
* TLR6 (103551263): toll like receptor 6 [K10169]
* TLR8 (103540598): toll like receptor 8 [K10170]
* TLR8 (103545204): toll-like receptor 8 isoform X1 [K10170]
* JAK1 (103560394): Janus kinase 1 [K11217; EC 2.7.10.2]
* TYK2 (103541709): non-receptor tyrosine-protein kinase TYK2-like [K11219; EC 2.7.10.2]
* STAT1 (103548655): signal transducer and activator of transcription 1 [K11220]
* STAT2 (103557548): signal transducer and activator of transcription 2 [K11221]
* CCL5 (103554508): C-C motif chemokine ligand 5 [K12499]
* CXCL10 (103562216): C-X-C motif chemokine ligand 10 [K12671]
* CXCL11 (103562217): C-X-C motif chemokine ligand 11 [K12672]
* 103554514: C-C motif chemokine 4 [K12964]
